One subsystem of EMBL GEMs Borreliella japonica ATCC 51557, a genome-scale metabolic model of Borreliella japonica ATCC 51557: 3 reactions and 2 genes.
The model file names no subsystems; reactions are grouped by the subsystem or pathway that their identifiers have in BiGG, VMH, KEGG or MetaCyc, so a group may be only a fragment of its pathway.

reaction | equation | compartment | EC | gene rule | PMID
Adenylate kinase (Inorganic triphosphate) | AMP + Inorganic triphosphate ⇌ ADP + Diphosphate | cytosol | 2.7.4.3 | WP_091972312.1 | -
CTP synthase  NH3 | ATP + Ammonium + UTP → ADP + CTP + 2 H+ + Phosphate | cytosol | 6.3.4.2 | WP_091971992.1 | -
5-Methylcytosine aminohydrolase | H+ + H2O + 5-Methylcytosine ⇌ Ammonium + Thymine | cytosol | 3.5.4.1 | - | -

Subsystem: Nucleotide Metabolism